Organism: Methyloligella halotolerans. Proteins placed by automatic annotation (unreviewed entries).

Other members. Genes: glgB (A7A08_02298, A0A1E2RXQ3)

Pathway: glycogen biosynthesis (glycan biosynthesis) in Methyloligella halotolerans.
